Organism: Mycobacterium parmense. Proteins placed by automatic annotation (unreviewed entries).

Sub-pathway: GDP-L-fucose from GDP-alpha-D-mannose
Step 2 of 2: GDP-L-fucose synthase (EC 1.1.1.271). Genes: epiA (MPRM_54690, A0A7I7Z1Y4)
  GDP-beta-L-fucose + NADP(+) = GDP-4-dehydro-alpha-D-rhamnose + NADPH + H(+) [RHEA:18885]

Pathway: GDP-L-fucose biosynthesis via de novo pathway (nucleotide-sugar biosynthesis) in Mycobacterium parmense.
